Organism: Truepera radiovictrix DSM 17093. Proteins placed by automatic annotation (unreviewed entries).

Sub-pathway: AMP from IMP
Step 1 of 2: adenylosuccinate synthase (EC 6.3.4.4). Genes: purA (Trad_0740, D7CTL9)
  IMP + L-aspartate + GTP = N(6)-(1,2-dicarboxyethyl)-AMP + GDP + phosphate + 2 H(+) [RHEA:15753]
Step 2 of 2: adenylosuccinate lyase (EC 4.3.2.2). Genes: Trad_2452 (D7CT98)
  (2S)-2-[5-amino-1-(5-phospho-beta-D-ribosyl)imidazole-4-carboxamido]succinate = 5-amino-1-(5-phospho-beta-D-ribosyl)imidazole-4-carboxamide + fumarate [RHEA:23920]
  N(6)-(1,2-dicarboxyethyl)-AMP = fumarate + AMP [RHEA:16853]

Pathway: AMP biosynthesis via de novo pathway (purine metabolism) in Truepera radiovictrix DSM 17093.
